Organism: Aquilegia oxysepala
Source: MapMan bin assignment (PLAZA 5.0)

Genes assigned to this bin (1):
- Aqoxy1G01389

MapMan bin: Cellular respiration > oxidative phosphorylation > NADH dehydrogenase complex > non-core modules > component NDUFC2
Identifier: 2.4.1.4.7
Parent bin: Cellular respiration > oxidative phosphorylation > NADH dehydrogenase complex > non-core modules
